A KEGG organism pathway
Organism: Micromonas commoda (Eukaryotes > Plants > Green algae > Mamiellophyceae)
Derived from the reference map by orthology, which does not show that the pathway is active here.

Reaction sequence 1
1) 1-Phosphatidyl-D-myo-inositol => (GlcNAc)1 (Ino-P)1. UDP-N-acetyl-D-glucosamine + 1-Phosphatidyl-D-myo-inositol <=> UDP + G00143 (R05916, EC 2.4.1.198). Catalysed by phosphatidylinositol N-acetylglucosaminyltransferase subunit A: MICPUN_97051; phosphatidylinositol N-acetylglucosaminyltransferase subunit C: MICPUN_75949; phosphatidylinositol N-acetylglucosaminyltransferase subunit P: MICPUN_100603; dolichol phosphate-mannose biosynthesis regulatory protein: MICPUN_55747.
2) (GlcNAc)1 (Ino-P)1 => (GlcN)1 (Ino-P)1. G00143 + H2O <=> G00144 + Acetate (R05917, EC 3.5.1.89). Catalysed by N-acetylglucosaminylphosphatidylinositol deacetylase: MICPUN_76326.
3) (GlcN)1 (Ino-P)1 => (GlcN)1 (Ino(acyl)-P)1. G00144 + Palmitoyl-CoA <=> G00145 + CoA (R05918, EC 2.3.-.-). Catalysed by glucosaminylphosphatidylinositol acyltransferase: MICPUN_56354.
4) (GlcN)1 (Ino(acyl)-P)1 => (GlcN)1 (Ino(acyl)-P)1 (Man)1. Dolichyl phosphate D-mannose + G00145 <=> Dolichyl phosphate + G00146 (R05919, EC 2.4.1.-). Catalysed by GPI mannosyltransferase 1 subunit M: MICPUN_113420.
5) (GlcN)1 (Ino(acyl)-P)1 (Man)1 <=> (GlcN)1 (Ino(acyl)-P)1 (Man)2. G00146 + Dolichyl phosphate D-mannose <=> G13128 + Dolichyl phosphate (R12350, EC 2.4.1.-). Catalysed by GPI mannosyltransferase 2: MICPUN_98290.
6) (GlcN)1 (Ino(acyl)-P)1 (Man)2 <=> (GlcN)1 (Ino(acyl)-P)1 (Man)2 (EtN)1 (P)1. G13128 + Phosphatidylethanolamine <=> G00148 + 1,2-Diacyl-sn-glycerol (R12351, EC 2.7.-.-). Catalysed by GPI ethanolamine phosphate transferase 1: MICPUN_84585.
7) (GlcN)1 (Ino(acyl)-P)1 (Man)2 (EtN)1 (P)1 => (GlcN)1 (Ino(acyl)-P)1 (Man)3 (EtN)1 (P)1. Dolichyl phosphate D-mannose + G00148 <=> Dolichyl phosphate + G00149 (R05922, EC 2.4.1.-). Catalysed by GPI mannosyltransferase 3: MICPUN_79984.
8) (GlcN)1 (Ino(acyl)-P)1 (Man)3 (EtN)1 (P)1 => (GlcN)1 (Ino(acyl)-P)1 (Man)3 (EtN)2 (P)2. Phosphatidylethanolamine + G00149 <=> 1,2-Diacyl-sn-glycerol + G13044 (R08107, EC 2.7.-.-). Catalysed by GPI ethanolamine phosphate transferase 2/3 subunit F: MICPUN_101594; GPI ethanolamine phosphate transferase 3 subunit O: PIGO (MICPUN_113927).
9) (GlcN)1 (Ino(acyl)-P)1 (Man)3 (EtN)2 (P)2 => (GlcN)1 (Ino(acyl)-P)1 (Man)3 (EtN)3 (P)3. Phosphatidylethanolamine + G13044 <=> 1,2-Diacyl-sn-glycerol + G13152 (R12702, EC 2.7.-.-). Catalysed by GPI ethanolamine phosphate transferase 2/3 subunit F: MICPUN_101594.

Reaction sequence 2 (genes listed for only part of it)
1) C22970 => C22971. C22970 + H2O <=> C22971 + Hexadecanoic acid (R13398, EC 3.-.-.-). Catalysed by GPI inositol-deacylase: MICPUN_103833.
2) C22971 => C22963. C22971 + H2O <=> C22963 + Ethanolamine phosphate (R13399, EC 3.1.-.-). Catalysed by ethanolamine phosphate phosphodiesterase: MICPUN_67496.
3) C22963 => C22964. C22963 + H2O <=> C22964 + Unsaturated fatty acid (R13394, EC 3.1.1.-). Catalysed by post-GPI attachment to proteins factor 3: PER1 (MICPUN_112714).
4) C22964 => C22965. Reaction R13396. No gene is listed for this step.

Further reactions
  Dolichyl phosphate D-mannose + (GlcN)1 (Ino(acyl)-P)1 (Man)3 (EtN)1 (P)1 => (GlcN)1 (Ino(acyl)-P)1 (Man)4 (EtN)1 (P)1. Dolichyl phosphate D-mannose + G00149 <=> Dolichyl phosphate + G00140 (R07129, EC 2.4.1.-). Catalysed by GPI mannosyltransferase 4: MICPUN_57621.
  (GlcN)1 (Ino(acyl)-P)1 (Man)4 (EtN)1 (P)1 + Phosphatidylethanolamine => (GlcN)1 (Ino(acyl)-P)1 (Man)4 (EtN)2 (P)2. Phosphatidylethanolamine + G00140 <=> 1,2-Diacyl-sn-glycerol + G00141 (R05923, EC 2.7.-.-). Catalysed by GPI ethanolamine phosphate transferase 2/3 subunit F: MICPUN_101594; GPI ethanolamine phosphate transferase 3 subunit O: PIGO.
  (GlcN)1 (Ino(acyl)-P)1 (Man)4 (EtN)2 (P)2 + Phosphatidylethanolamine => (GlcN)1 (Ino(acyl)-P)1 (Man)4 (EtN)3 (P)3. Phosphatidylethanolamine + G00141 <=> 1,2-Diacyl-sn-glycerol + G00151 (R05924, EC 2.7.-.-). Catalysed by GPI ethanolamine phosphate transferase 2/3 subunit F: MICPUN_101594.
  C22972 => Hexadecanoic acid + C22966. C22972 + H2O <=> C22966 + Hexadecanoic acid (R12687, EC 3.-.-.-). Catalysed by GPI inositol-deacylase: MICPUN_103833.
  C22966 => C22967. C22966 + H2O <=> C22967 + Unsaturated fatty acid (R13395, EC 3.1.1.-). Catalysed by post-GPI attachment to proteins factor 3: PER1.
  Cerotoyl-CoA + C22967 => C22968. C22967 + Cerotoyl-CoA <=> C22968 + CoA (R13397). Catalysed by membrane-bound O-acyltransferase GUP1_2: MICPUN_55981.

Other genes on the map
  MICPUN_64008: predicted protein [K05289]
  MICPUN_59623: predicted protein [K05290]
  MICPUN_58571: predicted protein [K05292]
  MICPUN_60372: predicted protein [K05293]

This pathway is Glycosylphosphatidylinositol (GPI)-anchor biosynthesis - Micromonas commoda.
KEGG pathway mis00563
Class: Metabolism > Glycan biosynthesis and metabolism
